Cysteine and methionine metabolism in unclassified Muribaculaceae (metagenomic species pangenome msp_0753)
Subsystem of Gut microbiome atlas model msp_0753, a genome-scale metabolic model of unclassified Muribaculaceae (metagenomic species pangenome msp_0753). It holds 23 reactions.
The model file names no subsystems; reactions are grouped by the subsystem or pathway that their identifiers have in BiGG, VMH, KEGG or MetaCyc, so a group may be only a fragment of its pathway.

- Acetyl-CoA + L-Serine -> CoA + O-Acetyl-L-serine in the cytosol. serine O-acetyltransferase (EC 2.3.1.30), no gene assigned.
- L-Serine <-> H2O + Dehydroalanine in the cytosol. L-Serine hydro-lyase (deaminating) (EC 4.3.1.17), no gene assigned.
- H2O + L-Cysteine -> NH3 + Pyruvate + H2S in the cytosol. L-Cysteine L-homocysteine-lyase (deaminating) (EC 4.1.99.1, 4.4.1.1, 4.4.1.8), no gene assigned.
- H2O + L-Cystine <-> NH3 + Pyruvate + Thiocysteine in the cytosol. L-Cystine Lysteine-lyase (deaminating) (EC 4.4.1.1, 4.4.1.8), no gene assigned.
- H2S + O-Acetyl-L-homoserine -> Acetate + H+ + Homocysteine in the cytosol. O-Acetyl-L-homoserine acetate-lyase (adding methanethiol) (EC 2.5.1.49, 4.2.99.8, 4.2.99.10), no gene assigned.
- S-Adenosyl-L-methionine + Homocysteine -> S-Adenosyl-homocysteine + L-Methionine + H+ in the cytosol. S-Adenosyl-L-methionine:L-homocysteine S-methyltransferase (EC 2.1.1.10), no gene assigned.
- H2O + S-Adenosyl-homocysteine <-> Adenine + S-Ribosylhomocysteine in the cytosol. S-Adenosyl-L-homocysteine homocysteinylribohydrolase (EC 3.2.2.9), no gene assigned.
- H2O + 5-Methylthioadenosine <-> Adenine + 5-Methylthio-D-ribose in the cytosol. Methylthioadenosine methylthioribohydrolase (EC 3.2.2.16, 3.2.2.9), no gene assigned.
- H2O + ATP + L-Methionine <-> Phosphate + PPi + S-Adenosyl-L-methionine in the cytosol. ATP:L-methione S-adenosyltransferase (EC 2.5.1.6), no gene assigned.
- S-Adenosyl-L-methionine + DNA cytosine -> S-Adenosyl-homocysteine + H+ + DNA 5-methylcytosine in the cytosol. S-Adenosyl-L-methionine:DNA (cytosine-5-)-methyltransferase (EC 2.1.1.37), no gene assigned.
- 5-Methyltetrahydrofolate + Homocysteine -> L-Methionine + Tetrahydrofolate in the cytosol. 5-Methyltetrahydrofolate:L-homocysteine S-methyltransferase (EC 2.1.1.13, 2.1.1.14), no gene assigned.
- O2 + L-Cysteine -> H+ + 3-Sulfinoalanine in the cytosol. L-Cysteine:oxygen oxidoreductase (EC 1.13.11.20), no gene assigned.
- H+ + 3-Sulfinoalanine <-> L-Alanine + Sulfur dioxide in the cytosol. 3-Sulfino-L-alanine 4-carboxy-lyase (EC 4.1.1.12), no gene assigned.
- Acetyl-CoA + L-Homoserine -> CoA + O-Acetyl-L-homoserine in the cytosol. Acetyl-CoA:L-homoserine O-acetyltransferase (EC 2.3.1.31), no gene assigned.
- H2S2O3 + O-Acetyl-L-homoserine + trdrd -> Acetate + Sulfite + Homocysteine + trdox in the cytosol. O-Acetyl-L-homoserine acetate-lyase (adding methanethiol) (EC 2.5.1.49), no gene assigned.
- Sulfite + Mercaptopyruvate -> Pyruvate + H+ + H2S2O3 in the cytosol. 3-Mercaptopyruvate:cyanide sulfurtransferase (EC 2.8.1.2), no gene assigned.
- Succinyl-CoA + L-Homoserine -> CoA + O-Succinyl-L-homoserine in the cytosol. Succinyl-CoA:L-homoserine O-succinyltransferase (EC 2.3.1.46), no gene assigned.
- H2O + D-Cysteine -> NH3 + Pyruvate + H2S in the cytosol. D-Cysteine sulfide-lyase (deaminating) (EC 4.4.1.15), no gene assigned.
- H2O + L-Cysteate -> NH3 + Pyruvate + Sulfite in the cytosol. L-cysteate bisulfite-lyase (deaminating) (EC 4.4.1.25), no gene assigned.
- 2-Oxoglutarate + L-Cysteine <-> L-Glutamate + Mercaptopyruvate in the cytosol. L-Cysteine:2-oxoglutarate aminotransferase (EC 2.6.1.3, 2.6.1.1), no gene assigned.
- 2-Oxoglutarate + L-Cysteate <-> L-Glutamate + 3-Sulfopyruvate in the cytosol. L-Cysteate:2-oxoglutarate aminotransferase (EC 2.6.1.1), no gene assigned.
- L-Glutamate + 3-Sulfinopyruvate -> 2-Oxoglutarate + 3-Sulfinoalanine in the cytosol. 3-Sulfino-L-alanine:2-oxoglutarate aminotransferase (EC 2.6.1.1), no gene assigned.
- NADH + H+ + Mercaptopyruvate -> NAD + 3-Mercaptolactate in the cytosol. 3-Mercaptolactate:NAD+ oxidoreductase (EC 1.1.1.27), no gene assigned.